Pathway: Lipopolysaccharide biosynthesis - Segatella hominis
KEGG pathway shoi00540
Organism: Segatella hominis (Prokaryotes > Bacteria > Bacteroidota > Segatella)
Genes are placed on KEGG's reference pathway by orthology. The organism may not use every step.
Only part of this genome's gene assignments is listed here.
Class: Metabolism > Glycan biosynthesis and metabolism

[Reactions]
* UDP-N-acetyl-alpha-D-glucosamine => UDP-3-O-(3-hydroxytetradecanoyl)-N-acetylglucosamine. (3R)-3-Hydroxytetradecanoyl-[acyl-carrier protein] + UDP-N-acetyl-alpha-D-glucosamine <=> Acyl-carrier protein + UDP-3-O-(3-hydroxytetradecanoyl)-N-acetylglucosamine (R04567, EC 2.3.1.129). Catalysed by UDP-N-acetylglucosamine acyltransferase: lpxA (KUA50_003370).
* UDP-3-O-(3-hydroxytetradecanoyl)-D-glucosamine => UDP-2,3-bis(3-hydroxytetradecanoyl)glucosamine. UDP-3-O-(3-hydroxytetradecanoyl)-D-glucosamine + (3R)-3-Hydroxytetradecanoyl-[acyl-carrier protein] <=> UDP-2,3-bis(3-hydroxytetradecanoyl)glucosamine + Acyl-carrier protein (R04550, EC 2.3.1.191). Catalysed by UDP-3-O-[3-hydroxymyristoyl] glucosamine N-acyltransferase: lpxD (KUA50_003380).
* UDP-2,3-bis(3-hydroxytetradecanoyl)glucosamine => Lipid X. UDP-2,3-bis(3-hydroxytetradecanoyl)glucosamine + H2O <=> UMP + Lipid X (R04549, EC 3.6.1.54). Catalysed by UDP-2,3-diacylglucosamine hydrolase: KUA50_013800.
* Lipid A disaccharide => 2,3,2'3'-Tetrakis(3-hydroxytetradecanoyl)-D-glucosaminyl-1,6-beta-D-glucosamine 1,4'-bisphosphate. ATP + Lipid A disaccharide <=> ADP + 2,3,2'3'-Tetrakis(3-hydroxytetradecanoyl)-D-glucosaminyl-1,6-beta-D-glucosamine 1,4'-bisphosphate (R04657, EC 2.7.1.130). Catalysed by tetraacyldisaccharide 4'-kinase: lpxK (KUA50_001325).
